Histidine metabolism in Haematobacter missouriensis
Subsystem of 366616.6 (emmamglass/ProbioticsAndWomensHealth), a genome-scale metabolic model of Haematobacter missouriensis. It holds 17 reactions and 29 genes.
The model file names no subsystems; reactions are grouped by the subsystem or pathway that their identifiers have in BiGG, VMH, KEGG or MetaCyc, so a group may be only a fragment of its pathway.
The model names genes by KEGG entries, such as sld:T261_0279. These are probably homologs, not this organism's own genes.

1. Imidazole acetaldehyde:NAD+ oxidoreductase, EC 1.2.1.3
   Imidazole acetaldehyde + H2O + NAD ⇌ 4-Imidazoleacetate + NADH + 2 H+  (cytosol)
   Genes: sld:T261_0279 or hml:HmaOT1_09300 or hml:HmaOT1_07435 or bxe:Bxe_A0172

2. Phosphoribosyladenosine Triphosphate:Pyrophosphate Phosphoribosyltransferase, EC 2.4.2.17
   ATP + PRPP → PPi + H+ + Phosphoribosyl-ATP  (cytosol)
   Genes: hml:HmaOT1_12845 or hml:HmaOT1_12840

3. Phosphoribosyl-Atp Pyrophosphatase, EC 3.6.1.31
   Phosphoribosyl-ATP + H2O → PPi + 2 H+ + Phosphoribosyl-AMP  (cytosol)
   Genes: vff:VITFI_CDS0187 or hml:HmaOT1_06645

4. 1-(5-phospho-D-ribosyl)-AMP 1,6-hydrolase, EC 3.5.4.19
   Phosphoribosyl-AMP + H2O ⇌ phosphoribosylformiminoaicar-phosphate  (cytosol)
   Genes: hml:HmaOT1_08365 or vff:VITFI_CDS0187

5. 1-(5-Phosphoribosyl)-5-[(5-Phosphoribosylamino)Methylideneamino]Imidazole-4-Carboxamide Ketol-Isomerase, EC 5.3.1.16
   phosphoribosylformiminoaicar-phosphate ⇌ phosphoribulosylformimino-AICAR-phosphate  (cytosol)
   Genes: hml:HmaOT1_06660

6. GLUTAMIDOTRANS-RXN, EC 2.4.2.-, 4.1.3.-, 4.3.2.10
   phosphoribulosylformimino-AICAR-phosphate + L-Glutamine → D-erythro-imidazol-glycerol-phosphate + L-Glutamate + H+ + AICAR  (cytosol)
   Genes: hml:HmaOT1_06650 or hml:HmaOT1_06780 or rsy:RSUY_05230

7. N-Formyl-L-glutamate amidohydrolase, EC 3.5.1.68
   N-Formyl-L-glutamate + H2O ⇌ L-Glutamate + Formate  (cytosol)
   Genes: hml:HmaOT1_02725 or lum:CNR27_06630 or rle:RL4092

8. 5-Amino-2-oxopentanoate:2-oxoglutarate aminotransferase, EC 2.6.1.9
   imidazole acetol-phosphate + L-Glutamate ⇌ L-histidinol-phosphate + 2-Oxoglutarate  (cytosol)
   Genes: hml:HmaOT1_16030 or hml:HmaOT1_11410 or hml:HmaOT1_09350

9. HISTIDPHOS-RXN, EC 3.1.3.15
   H2O + L-histidinol-phosphate → Phosphate + L-Histidinol  (cytosol)
   Genes: lne:FZC33_15620

10. Histidinol dehydrogenase, EC 1.1.1.23
   L-Histidinol + NAD ⇌ NADH + H+ + L-Histidinal  (cytosol)
   Genes: hml:HmaOT1_05075

11. Histidinal dehydrogenase, EC 1.1.1.23
   L-Histidinal + H2O + NAD ⇌ NADH + 2 H+ + L-Histidine  (cytosol)
   Genes: hml:HmaOT1_05075

12. L-Histidine Ammonia-Lyase (Urocanate-Forming), EC 4.3.1.3
   L-Histidine → Urocanate + NH3  (cytosol)
   Genes: hml:HmaOT1_02720 or cof:FOZ74_06770

13. 4,5-Dihydro-4-oxo-5-imidazolepropanoate hydro-lyase, EC 4.2.1.49
   4-Imidazolone-5-propanoate ⇌ H2O + Urocanate  (cytosol)
   Genes: hml:HmaOT1_02730

14. D-erythro-1-(Imidazol-4-yl)glycerol 3-phosphate hydro-lyase, EC 4.2.1.19
   D-erythro-imidazol-glycerol-phosphate → H2O + imidazole acetol-phosphate  (cytosol)
   Genes: hml:HmaOT1_06775

15. N-Methylhistamine:Oxygen Oxidoreductase (Deaminating) (Copper-Containing), EC 1.4.3.4
   3-Methylhistamine + H2O + O2 → Methylimidazoleacetaldehyde + NH3 + H2O2  (cytosol)
   Genes: pami:JCM7686_0151

16. 4-imidazolone-5-propanoate amidohydrolase, EC 3.5.2.7
   H2O + 4-Imidazolone-5-propanoate → N-Formimino-L-glutamate  (cytosol)
   Genes: hml:HmaOT1_02715

17. N-Formimino-L-glutamate iminohydrolase, EC 3.5.3.13
   N-Formimino-L-glutamate + H2O ⇌ NH3 + N-Formyl-L-glutamate  (cytosol)
   Genes: mno:Mnod_1040 or hml:HmaOT1_02745

Genes: hml:HmaOT1_02720, cof:FOZ74_06770, hml:HmaOT1_08365, vff:VITFI_CDS0187, sld:T261_0279, hml:HmaOT1_09300, hml:HmaOT1_07435, bxe:Bxe_A0172, hml:HmaOT1_06645, hml:HmaOT1_12845, hml:HmaOT1_12840, hml:HmaOT1_06650, hml:HmaOT1_06780, rsy:RSUY_05230, hml:HmaOT1_02725, lum:CNR27_06630, rle:RL4092, hml:HmaOT1_16030, hml:HmaOT1_11410, hml:HmaOT1_09350, hml:HmaOT1_02730, mno:Mnod_1040, hml:HmaOT1_02745, pami:JCM7686_0151, hml:HmaOT1_05075, hml:HmaOT1_06660, hml:HmaOT1_06775, hml:HmaOT1_02715, lne:FZC33_15620